Organism: Gloeophyllum trabeum ATCC 11539. Proteins placed by automatic annotation (unreviewed entries).

Member: very-long-chain (3R)-3-hydroxyacyl-CoA dehydratase (EC 4.2.1.134). Genes: GLOTRDRAFT_58018 (S7RUU0)
  a very-long-chain (3R)-3-hydroxyacyl-CoA = a very-long-chain (2E)-enoyl-CoA + H2O [RHEA:45812]
Member: very-long-chain 3-oxoacyl-CoA reductase (EC 1.1.1.330). Genes: GLOTRDRAFT_116121 (S7Q4N1)
  a very-long-chain (3R)-3-hydroxyacyl-CoA + NADP(+) = a very-long-chain 3-oxoacyl-CoA + NADPH + H(+) [RHEA:48680]

Pathway: fatty acid biosynthesis (lipid metabolism) in Gloeophyllum trabeum ATCC 11539.
